# TNF signaling pathway - Odobenus rosmarus divergens (Pacific walrus)
KEGG pathway oro04668
Organism: Odobenus rosmarus divergens (Pacific walrus) (Eukaryotes > Animals > Mammals > Carnivora)
Genes are placed on KEGG's reference pathway by orthology. The organism may not use every step.
Class: Environmental Information Processing > Signal transduction

Tumor necrosis factor (TNF), as a critical cytokine, can induce a wide range of intracellular signal pathways including apoptosis and cell survival as well as inflammation and immunity. Activated TNF is assembled to a homotrimer and binds to its receptors (TNFR1, TNFR2) resulting in the trimerization of TNFR1 or TNFR2. TNFR1 is expressed by nearly all cells and is the major receptor for TNF (also called TNF-alpha). In contrast, TNFR2 is expressed in limited cells such as CD4 and CD8 T lymphocytes, endothelial cells, microglia, oligodendrocytes, neuron subtypes, cardiac myocytes, thymocytes and human mesenchymal stem cells. It is the receptor for both TNF and LTA (also called TNF-beta). Upon binding of the ligand, TNFR mediates the association of some adaptor proteins such as TRADD or TRAF2, which in turn initiate recruitment of signal transducers. TNFR1 signaling induces activation of many genes, primarily controlled by two distinct pathways, NF-kappa B pathway and the MAPK cascade, or apoptosis and necroptosis. TNFR2 signaling activates NF-kappa B pathway including PI3K-dependent NF-kappa B pathway and JNK pathway leading to survival.

Interactions and regulation (reference wiring, genes placed by orthology)
- Key: -> activation, -| inhibition, => induced expression, =| repressed expression, --- binding, -+- dissociation, ..> indirect effect, -/- lost interaction, ... state change.
- TNF -> TNFRSF1A
- TNFRSF1A -> TRADD
- TNFRSF1A -+- BAG4
- TRAF2/TRAF5 -> MAP3K7; MAP3K14; BIRC3/BIRC2
- BIRC3/BIRC2 ubiquitinates RIPK1
- RIPK1 -> IKBKG
- MAP3K7 phosphorylates MAP2K4/MAP2K7, MAP2K3/MAP2K6 and IKBKB
- MAP2K3/MAP2K6 phosphorylates MAPK13 group (MAPK13, MAPK14, MAPK11, MAPK12)
- MAPK13 group -> CEBPB
- MAPK13 group ..> RPS6KA5/RPS6KA4
- RPS6KA5/RPS6KA4 -> CREB1 group (CREB1, CREB3L3, CREB3L4, CREB3, CREB3L2, CREB3L1, ATF2, ATF4, CREB5, ATF6B)
- MAP2K4/MAP2K7 phosphorylates MAPK10/MAPK8/MAPK9
- MAPK10/MAPK8/MAPK9 ..> JUN/FOS
- MAPK10/MAPK8/MAPK9 -> ITCH (phosphorylation)
- ITCH -| CFLAR
- CFLAR -| CASP8/CASP10
- CASP8/CASP10 -> CASP7; CASP3
- IKBKB phosphorylates NFKBIA
- NFKBIA -+- RELA/NFKB1
- RELA/NFKB1 => CFLAR
- MAP3K14 phosphorylates CHUK
- MAP3K5 -> MAP2K4/MAP2K7
- MAP3K8 -> MAP2K4/MAP2K7
- MAP3K8 phosphorylates MAP2K1
- MAP2K1 phosphorylates MAPK1/MAPK3
- MAPK1/MAPK3 ..> RPS6KA5/RPS6KA4
- ADAM17 --- RHBDF2/RHBDF1
- RHBDF2/RHBDF1 --- FRMD8
- RIPK1 --- RIPK3
- RIPK1 -> FADD (phosphorylation)
- FADD -> CASP8/CASP10
- PGAM5 -> DNM1L (dephosphorylation)
- TNF/LTA -> TNFRSF1B
- TNFRSF1B -> TRAF2; DAB2IP
- TNFRSF1B -> IRF1 (indirect effect)
- TRAF2 -> PIK3CA group (PIK3CA, PIK3CB, PIK3CD, PIK3R1, PIK3R2, PIK3R3); MAP3K14; BIRC3/BIRC2
- MAP3K14 phosphorylates IKBKG/IKBKB/CHUK
- IKBKG/IKBKB/CHUK phosphorylates NFKBIA
- PIK3CA group ..> AKT2/AKT3/AKT1 (phosphorylation)
- BIRC3/BIRC2 -> RIPK1
- RIPK1 -> MAP2K3
- MAP2K3 phosphorylates MAPK13 group
- DAB2IP ..> MAPK10/MAPK8/MAPK9
- MAPK10/MAPK8/MAPK9 phosphorylates JUN
- IRF1 => IFNB1

Genes
- BAG4 (101362983): BAG family molecular chaperone regulator 4 isoform X1 [K09558]
- RIPK1 (101363053): receptor-interacting serine/threonine-protein kinase 1 [K02861; EC 2.7.11.1]
- BCL3 (101363123): B-cell lymphoma 3 protein [K09258]
- MAP3K14 (101363246): mitogen-activated protein kinase kinase kinase 14 [K04466; EC 2.7.11.25]
- CASP7 (101363955): caspase-7 isoform X1 [K04397; EC 3.4.22.60]
- CHUK (101364103): inhibitor of nuclear factor kappa-B kinase subunit alpha [K04467; EC 2.7.11.10]
- SOCS3 (101364487): suppressor of cytokine signaling 3 [K04696]
- TRAF1 (101364536): TNF receptor-associated factor 1 [K03172]
- CSF2 (101365120): granulocyte-macrophage colony-stimulating factor [K05427]
- 101365347: C-X-C motif chemokine 1/2/3 [K05505]
- MAP2K1 (101365373): dual specificity mitogen-activated protein kinase kinase 1 isoform X1 [K04368; EC 2.7.12.2]
- CSF1 (101365427): macrophage colony-stimulating factor 1 isoform X1 [K05453]
- CASP8 (101365855): caspase-8 isoform X1 [K04398; EC 3.4.22.61]
- CASP10 (101366538): caspase-10 isoform X2 [K04400; EC 3.4.22.63]
- FOS (101366773): proto-oncogene c-Fos isoform X1 [K04379]
- CFLAR (101366831): CASP8 and FADD-like apoptosis regulator isoform X1 [K04724]
- XIAP (101367150): E3 ubiquitin-protein ligase XIAP isoform X1 [K04725; EC 2.3.2.27]
- MAPK10 (101367488): mitogen-activated protein kinase 10 isoform X1 [K04440; EC 2.7.11.24]
- LTA (101367910): lymphotoxin-alpha [K05468]
- DAB2IP (101368086): LOW QUALITY PROTEIN: disabled homolog 2-interacting protein [K19901]
- ATF4 (101368122): cyclic AMP-dependent transcription factor ATF-4 [K04374]
- JUN (101368207): transcription factor AP-1 isoform X1 [K04448]
- TNF (101368209): tumor necrosis factor [K03156]
- TRADD (101368290): tumor necrosis factor receptor type 1-associated DEATH domain protein isoform X2 [K03171]
- MMP3 (101368994): stromelysin-1 [K01394; EC 3.4.24.17]
- TAB1 (101369401): TGF-beta-activated kinase 1 and MAP3K7-binding protein 1 [K04403]
- FAS (101369551): tumor necrosis factor receptor superfamily member 6 [K04390]
- TAB2 (101369627): TGF-beta-activated kinase 1 and MAP3K7-binding protein 2 [K04404]
- MMP14 (101369821): matrix metalloproteinase-14 isoform X1 [K07763; EC 3.4.24.80]
- CX3CL1 (101369990): fractalkine [K05508]
- PGAM5 (101369992): serine/threonine-protein phosphatase PGAM5, mitochondrial isoform X1 [K15637; EC 3.1.3.16]
- PIK3R1 (101370100): phosphatidylinositol 3-kinase regulatory subunit alpha isoform X1 [K02649]
- VCAM1 (101370513): vascular cell adhesion protein 1 isoform X1 [K06527]
- PIK3CA (101370689): phosphatidylinositol 4,5-bisphosphate 3-kinase catalytic subunit alpha isoform [K00922; EC 2.7.1.153]
- ITCH (101370748): E3 ubiquitin-protein ligase Itchy homolog isoform X2 [K05632; EC 2.3.2.26]
- JUNB (101371082): transcription factor jun-B [K09028]
- CASP3 (101371336): caspase-3 isoform X2 [K02187; EC 3.4.22.56]
- NFKB1 (101371488): nuclear factor NF-kappa-B p105 subunit isoform X1 [K02580]
- RPS6KA4 (101371636): ribosomal protein S6 kinase alpha-4 isoform X1 [K16510; EC 2.7.11.1]
- PIK3R2 (101371800): phosphatidylinositol 3-kinase regulatory subunit beta [K02649]
- TRAF2 (101371938): TNF receptor-associated factor 2 [K03173; EC 2.3.2.27]
- VEGFD (101372364): vascular endothelial growth factor D [K05449]
- IL15 (101372500): interleukin-15 isoform X1 [K05433]
- TNFRSF1B (101372518): tumor necrosis factor receptor superfamily member 1B [K05141]
- MAPK1 (101372573): mitogen-activated protein kinase 1 isoform X1 [K04371; EC 2.7.11.24]
- BIRC3 (101372845): baculoviral IAP repeat-containing protein 3 [K16060]
- BIRC2 (101373139): baculoviral IAP repeat-containing protein 2 [K16060]
- TRAF5 (101373241): TNF receptor-associated factor 5 isoform X1 [K09849]
- ATF2 (101374034): cyclic AMP-dependent transcription factor ATF-2 isoform X1 [K04450]
- MAPK8 (101374143): mitogen-activated protein kinase 8 isoform X3 [K04440; EC 2.7.11.24]
- CYLD (101374331): ubiquitin carboxyl-terminal hydrolase CYLD isoform X1 [K08601; EC 3.4.19.12]
- RHBDF2 (101374647): inactive rhomboid protein 2 [K27588]
- MAP3K5 (101374728): mitogen-activated protein kinase kinase kinase 5 [K04426; EC 2.7.11.25]
- AKT2 (101374757): RAC-beta serine/threonine-protein kinase isoform X1 [K04456; EC 2.7.11.1]
- PIK3R3 (101374787): phosphatidylinositol 3-kinase regulatory subunit gamma [K02649]
- NOD2 (101374813): nucleotide-binding oligomerization domain-containing protein 2 [K10165]
- TRAF3 (101374855): TNF receptor-associated factor 3 isoform X1 [K03174]
- IFNB1 (101374900): interferon beta [K05415]
- IKBKB (101375346): inhibitor of nuclear factor kappa-B kinase subunit beta isoform X1 [K07209; EC 2.7.11.10]
- RHBDF1 (101375475): inactive rhomboid protein 1 [K27588]
- PTGS2 (101375484): prostaglandin G/H synthase 2 [K11987; EC 1.14.99.1]
- VEGFC (101375487): vascular endothelial growth factor C [K05449]
- ICAM1 (101375646): intercellular adhesion molecule 1 [K06490]
- LIF (101375749): leukemia inhibitory factor isoform X2 [K05419]
- MAPK9 (101376185): mitogen-activated protein kinase 9 isoform X2 [K04440; EC 2.7.11.24]
- CREB3L3 (101376293): cyclic AMP-responsive element-binding protein 3-like protein 3 isoform X2 [K09048]
- 101376379: C-X-C motif chemokine 5/6 [K05506]
- MAP3K7 (101376824): mitogen-activated protein kinase kinase kinase 7 isoform X1 [K04427; EC 2.7.11.25]
- CCL20 (101376905): C-C motif chemokine 20 isoform X2 [K14625]
- EDN1 (101377023): endothelin-1 isoform X2 [K16366]
- MAPK13 (101377143): mitogen-activated protein kinase 13 isoform X1 [K04441; EC 2.7.11.24]
- 101377249: C-X-C motif chemokine 1/2/3 [K05505]
- MAPK14 (101377430): mitogen-activated protein kinase 14 isoform X1 [K04441; EC 2.7.11.24]
- TNFAIP3 (101377530): tumor necrosis factor alpha-induced protein 3 [K11859; EC 3.4.19.12]
- CCL2 (101377584): C-C motif chemokine 2 [K14624]
- IL6 (101377851): interleukin-6 isoform X1 [K05405]
- ADAM17 (101378266): disintegrin and metalloproteinase domain-containing protein 17 [K06059; EC 3.4.24.86]
- MAP2K3 (101378651): dual specificity mitogen-activated protein kinase kinase 3 [K04432; EC 2.7.12.2]
- 101378986: interferon gamma inducible protein 47 [K17072]
- CEBPB (101379267): CCAAT/enhancer-binding protein beta [K10048]
- DNM1L (101379539): dynamin-1-like protein isoform X1 [K17065; EC 3.6.5.5]
- 101379564: interferon gamma inducible protein 47 [K17072]
- CXCL10 (101379926): C-X-C motif chemokine 10 [K12671]
- RPS6KA5 (101380272): ribosomal protein S6 kinase alpha-5 [K04445; EC 2.7.11.1]
- JAG1 (101380408): protein jagged-1 isoform X2 [K06052]
- MMP9 (101380511): matrix metalloproteinase-9 [K01403; EC 3.4.24.35]
- RELA (101381225): transcription factor p65 [K04735]
- CCL5 (101381338): LOW QUALITY PROTEIN: C-C motif chemokine 5 [K12499]
- ATF6B (101381436): cyclic AMP-dependent transcription factor ATF-6 beta isoform X2 [K09049]
- CREB3L4 (101381943): cyclic AMP-responsive element-binding protein 3-like protein 4 isoform X1 [K09048]
- IL18R1 (101382041): interleukin-18 receptor 1 [K05173]
- MAP2K7 (101382078): dual specificity mitogen-activated protein kinase kinase 7 isoform X1 [K04431; EC 2.7.12.2]
- MAP2K6 (101382167): dual specificity mitogen-activated protein kinase kinase 6 [K04433; EC 2.7.12.2]
- MAPK3 (101382213): mitogen-activated protein kinase 3 isoform X1 [K04371; EC 2.7.11.24]
- MAPK11 (101382259): mitogen-activated protein kinase 11 isoform X1 [K04441; EC 2.7.11.24]
- AKT3 (101382320): RAC-gamma serine/threonine-protein kinase isoform X1 [K04456; EC 2.7.11.1]
- MAPK12 (101382558): mitogen-activated protein kinase 12 [K04441; EC 2.7.11.24]
- IL1B (101383005): interleukin-1 beta [K04519]
- CREB1 (101383024): cyclic AMP-responsive element-binding protein 1 isoform X1 [K05870]
- AKT1 (101383166): RAC-alpha serine/threonine-protein kinase isoform X1 [K04456; EC 2.7.11.1]
- TAB3 (101383280): TGF-beta-activated kinase 1 and MAP3K7-binding protein 3 [K12793]
- IRF1 (101383405): interferon regulatory factor 1 isoform X2 [K09444]
- CREB3 (101383806): cyclic AMP-responsive element-binding protein 3 [K09048]
- RIPK3 (101383873): receptor-interacting serine/threonine-protein kinase 3 [K08847; EC 2.7.11.1]
- NFKBIA (101384149): NF-kappa-B inhibitor alpha [K04734]
- SELE (101384541): E-selectin [K06494]
- FRMD8 (101384758): FERM domain-containing protein 8 isoform X1 [K23972]
- CREB5 (101384862): cyclic AMP-responsive element-binding protein 5 [K09047]
- IKBKG (101384959): NF-kappa-B essential modulator isoform X2 [K07210]
- FADD (101385048): FAS-associated death domain protein [K02373]
- MAP3K8 (101385184): mitogen-activated protein kinase kinase kinase 8 [K04415; EC 2.7.11.25]
- PIK3CB (101385241): phosphatidylinositol 4,5-bisphosphate 3-kinase catalytic subunit beta isoform isoform X1 [K00922; EC 2.7.1.153]
- PIK3CD (101385267): phosphatidylinositol 4,5-bisphosphate 3-kinase catalytic subunit delta isoform [K00922; EC 2.7.1.153]
- CREB3L2 (101385675): cyclic AMP-responsive element-binding protein 3-like protein 2 [K09048]
- CREB3L1 (101385783): cyclic AMP-responsive element-binding protein 3-like protein 1 [K09048]
- MAP2K4 (101386473): dual specificity mitogen-activated protein kinase kinase 4 isoform X2 [K04430; EC 2.7.12.2]
- TNFRSF1A (101386839): tumor necrosis factor receptor superfamily member 1A [K03158]

Related pathways
- MAPK signaling pathway; NF-kappa B signaling pathway; Ubiquitin mediated proteolysis; PI3K-Akt signaling pathway; Apoptosis
